Organism: Aureococcus anophagefferens. Proteins placed by automatic annotation (unreviewed entries).

Other members. Genes: AURANDRAFT_36157 (F0XXY2), AURANDRAFT_22099 (F0Y1X9), AURANDRAFT_22166 (F0Y215), AURANDRAFT_24227 (F0Y5M1), AURANDRAFT_1689 (F0Y7Z5), AURANDRAFT_1770 (F0YHN4)

Pathway: polypeptide chain elongation (protein biosynthesis) in Aureococcus anophagefferens.
